Organism: Spiroplasma kunkelii CR2-3x. Proteins placed by automatic annotation (unreviewed entries).

Member: thymidylate synthase (EC 2.1.1.45). Genes: thyA (SKUN_001362, A0A0K2JI12)
  dUMP + (6R)-5,10-methylene-5,6,7,8-tetrahydrofolate = 7,8-dihydrofolate + dTMP [RHEA:12104]

Pathway: dTTP biosynthesis (pyrimidine metabolism) in Spiroplasma kunkelii CR2-3x.
